Mycobacterium avium HJW

Carbohydrate-active enzymes of this genome, by CAZy family (locus or protein name [GenBank protein]).
Taxonomy ID: 1764
Lineage: cellular organisms; Bacteria; Bacillati; Actinomycetota; Actinomycetes; Mycobacteriales; Mycobacteriaceae; Mycobacterium; complex (MAC); Mycobacterium avium
Glycoside Hydrolases (GH) in 39 proteins; GlycosylTransferases (GT) in 54 proteins; Carbohydrate Esterases (CE) in 18 proteins; Carbohydrate-Binding Modules (CBM) in 5 proteins

GH3
  DBO90_21865 [AYJ07162.1]
  DBO90_22220 [AYJ07228.1]
GH5
  DBO90_04240 [AYJ04110.1]
  DBO90_11075 [AYJ05285.1]
GH6
  DBO90_04215 [AYJ04107.1]
GH13
  DBO90_06215 (TreY) [AYJ04445.1]
  DBO90_07885 [AYJ04734.1]
  DBO90_22730 (TreS) [AYJ07812.1]
  DBO90_13960 [AYJ05790.1]
  DBO90_13170 [AYJ05650.1]
GH15
  DBO90_06795 [AYJ04547.1]
  DBO90_12780 [AYJ05583.1]
GH16
  DBO90_08290 [AYJ04804.1]
  DBO90_21490 [AYJ07099.1]
GH38
  DBO90_19835 [AYJ06819.1]
GH57
  DBO90_02575 [AYJ03828.1]
GH65
  DBO90_19040 [AYJ06672.1]
GH76
  DBO90_21205 [AYJ07057.1]
GH77
  DBO90_07445 (MalQ) [AYJ04655.1]
GH92
  DBO90_20075 [AYJ06860.1]
GH172
  DBO90_04395 [AYJ04141.1]
GH176
  DBO90_16345 [AYJ06199.1]
GH178
  DBO90_08320 [AYJ04809.1]
GH183
  DBO90_16295 [AYJ07705.1]
  DBO90_04550 [AYJ04165.1]
  DBO90_04230 [AYJ04108.1]
GHnc
  DBO90_07985 [AYJ04752.1]
  DBO90_02860 [AYJ03878.1]
  DBO90_15615 [AYJ07691.1]
  DBO90_23260 [AYJ07418.1]
  DBO90_14600 [AYJ07672.1]
  DBO90_01470 [AYJ03631.1]
  DBO90_13070 (fragment) [AYJ05633.1]
  DBO90_13400 [AYJ05688.1]
  DBO90_08335 [AYJ04812.1]
GT1
  DBO90_05945 [AYJ04402.1]
  DBO90_05970 [AYJ04407.1]
  DBO90_08370 [AYJ04819.1]
  DBO90_05950 [AYJ04403.1]
  DBO90_09825 [AYJ07604.1]
  DBO90_02020 [AYJ03731.1]
  DBO90_15770 (fragment) [AYJ06105.1]
  DBO90_15775 (fragment) [AYJ06106.1]
GT2
  DBO90_06005 [AYJ04413.1]
  DBO90_03855 [AYJ04048.1]
  DBO90_08985 [AYJ04929.1]
  DBO90_03530 [AYJ03989.1]
  DBO90_03995 [AYJ04072.1]
  DBO90_05985 [AYJ04410.1]
  DBO90_19655 (MftF) [AYJ06785.1]
  DBO90_18455 (fragment) [AYJ07742.1]
  DBO90_20300 [AYJ06897.1]
  DBO90_17715 [AYJ06438.1]
  DBO90_17730 [AYJ06441.1]
GT4
  DBO90_02570 [AYJ03827.1]
  DBO90_08330 [AYJ04811.1]
  DBO90_03325 [AYJ03955.1]
  DBO90_20205 [AYJ06880.1]
  DBO90_20590 (MshA) [AYJ06945.1]
  DBO90_21980 [AYJ07184.1]
  DBO90_01610 [AYJ03657.1]
  DBO90_11455 [AYJ05351.1]
  DBO90_15760 [AYJ06103.1]
  DBO90_16350 [AYJ06200.1]
  DBO90_10850 [AYJ05243.1]
  DBO90_17710 [AYJ06437.1]
  DBO90_15800 [AYJ06109.1]
GT9
  DBO90_17735 [AYJ07730.1]
  DBO90_17755 [AYJ07729.1]
GT20
  DBO90_01400 [AYJ03619.1]
GT28
  DBO90_10705 (MurG) [AYJ05215.1]
GT35
  DBO90_13955 [AYJ05789.1]
GT39
  DBO90_15855 [AYJ06120.1]
GT51
  DBO90_04805 [AYJ04209.1]
  DBO90_00365 [AYJ03429.1]
GT53
  DBO90_03925 [AYJ04060.1]
  DBO90_03950 [AYJ04065.1]
  DBO90_03930 [AYJ04061.1]
GT81
  DBO90_14685 [AYJ05915.1]
GT83
  DBO90_06585 [AYJ04510.1]
  DBO90_21485 [AYJ07098.1]
GT85
  DBO90_03955 [AYJ04066.1]
GT87
  DBO90_10815 [AYJ05237.1]
  DBO90_14950 [AYJ05958.1]
GT89
  DBO90_03870 [AYJ04051.1]
GT119
  DBO90_10710 (FtsW) [AYJ05216.1]
  DBO90_00105 [AYJ03385.1]
GTnc
  DBO90_17705 [AYJ06436.1]
  DBO90_15765 [AYJ06104.1]
CE1
  DBO90_07995 [AYJ04754.1]
  DBO90_03875 [AYJ04052.1]
  DBO90_03880 [AYJ07499.1]
  DBO90_22745 [AYJ07322.1]
CE4
  DBO90_15335 [AYJ06026.1]
CE5
  DBO90_04420 [AYJ04145.1]
  DBO90_08310 [AYJ04807.1]
  DBO90_08400 [AYJ04825.1]
  DBO90_07325 [AYJ04634.1]
  DBO90_19245 [AYJ06709.1]
  DBO90_22935 [AYJ07355.1]
  DBO90_18715 [AYJ07745.1]
  DBO90_19250 [AYJ06710.1]
  DBO90_11335 [AYJ05328.1]
  DBO90_13240 [AYJ05661.1]
CE9
  DBO90_18830 (NagA) [AYJ06634.1]
CE14
  DBO90_14895 (MshB) [AYJ05948.1]
  DBO90_15395 (McA) [AYJ06037.1]
CBM2
  DBO90_08545 [AYJ04852.1]
CBM48+GH13
  DBO90_06210 (TreZ) [AYJ04444.1]
  DBO90_06220 (GlgX) [AYJ04446.1]
  DBO90_17800 (GlgX) [AYJ06453.1]
  DBO90_13965 [AYJ05791.1]